One subsystem of EMBL GEMs Geminicoccus roseus DSM 18922, a genome-scale metabolic model of Geminicoccus roseus DSM 18922: 3 reactions and 4 genes.
The model file names no subsystems; reactions are grouped by the subsystem or pathway that their identifiers have in BiGG, VMH, KEGG or MetaCyc, so a group may be only a fragment of its pathway.

1. Dehydrogluconokinase, EC 2.7.1.13
   ATP + 2 H+ + 2-Dehydro-D-gluconate => ADP + 6-Phospho-2-dehydro-D-gluconate  (cytosol)
   Genes: WP_084506457.1

2. Phosphogluconate 2 dehydrogenase, EC 1.1.1.43
   NADPH + 6-Phospho-2-dehydro-D-gluconate <=> 6-Phospho-D-gluconate + 2 H+ + NADP+  (cytosol)
   Genes: WP_035487836.1

3. GADktpp, EC 1.1.99.3
   FAD [cytosol] + D-Gluconate [periplasm] <=> FADH2 [cytosol] + 2-Dehydro-D-gluconate [periplasm]
   Genes: WP_027133808.1 and WP_051328596.1

Genes: WP_084506457.1, WP_027133808.1, WP_051328596.1, WP_035487836.1

Subsystem: Glycolysis